Organism: Setaria viridis
Source: MapMan bin assignment (PLAZA 5.0)

Genes assigned to this bin (6):
LOC117833150 LOC117837198 LOC117850109 LOC117858115 LOC117860872 LOC117865071

MapMan bin: Solute transport > carrier-mediated transport > DMT superfamily > NST-TPT group > nucleotide sugar transporter (UAfT)
Identifier: 24.2.1.1.10
Parent bin: Solute transport > carrier-mediated transport > DMT superfamily > NST-TPT group
